Organism: Homo sapiens

Components:
UniProt P04745
CST2 (Cystatin-SA, UniProt P09228)
CA6 (Carbonic anhydrase 6, UniProt P23280)
C10orf53 (UPF0728 protein C10orf53, UniProt Q8N6V4)
ZNF491 (Zinc finger protein 491, UniProt Q8N8L2)
MUC7 (Mucin-7, UniProt Q8TAX7)

hu.MAP: huMAP3_09298.1
Evidence: machine learning method evidence used in automatic assertion (ECO:0008004)

Complex: Predicted complex C10orf53-CA6-CST2-MUC7 and others
Complex Portal accession: CPX-21712